RNA biosynthesis > RNA polymerase II-dependent transcription > transcription co-activation > MEDIATOR complex > head module > component MED6
Acer truncatum, MapMan bin assignment (PLAZA 5.0)

Identifier: 15.3.4.4.1.1
Parent bin: RNA biosynthesis > RNA polymerase II-dependent transcription > transcription co-activation > MEDIATOR complex > head module

Genes assigned to this bin (1):
- Atru.chr12.732
